RNA processing > RNA 3'-end processing > mRNA polyadenylation > Cleavage and Polyadenylation Specificity Factor (CPSF) complex > component CPSF30/Yth1
Trifolium pratense, MapMan bin assignment (PLAZA 5.0)

Identifier: 16.3.1.2.5
Parent bin: RNA processing > RNA 3'-end processing > mRNA polyadenylation > Cleavage and Polyadenylation Specificity Factor (CPSF) complex

Genes assigned to this bin (1):
- TPR.G30088
